One subsystem of Path2Models BMID000000142304, a genome-scale metabolic model of Thielavia terrestris (strain ATCC 38088 / NRRL 8126): 1 reaction and 1 gene.
The model assigns no subsystems; reactions are grouped by the KEGG pathway of their KEGG reaction, so a group may be only a fragment of its pathway. Arrows are two-way because the pipeline did not curate directions.

reaction | equation | compartment | EC | gene rule | PMID
Acetyl-CoA:carbon-dioxide ligase (ADP-forming) | H(+) + malonyl-CoA(5-) + ADP + phosphate <-> acetyl-CoA(4-) + ATP + bicarbonate | intracellular | 6.4.1.2 | THITE_2118299 | -

Subsystem: Tetracycline biosynthesis